3',5'-cyclic AMP degradation in Sipha flava

Class: Purine metabolism. Proteins placed by automatic annotation (unreviewed entries).

Other members. Genes: LOC112683294 (A0A2S2QE64)
